Pathway: Fanconi anemia pathway - Poecilia reticulata (guppy)
KEGG pathway pret03460
Organism: Poecilia reticulata (guppy) (Eukaryotes > Animals > Fishes > other Teleostei)
The steps and any description are KEGG's general ones. This genome's genes are matched to them by orthology.
Class: Genetic Information Processing > Replication and repair

## Interactions and regulation (reference wiring, genes placed by orthology)
* The complex of atrip + atr phosphorylates fancm, fanca, fancg and fanci.
* fancm binds faap24 and cenps/cenpx.
* faap24 binds telo2.
* telo2 activates atr.
* atr phosphorylates brca1.
* The complex of usp1 + wdr48 inhibits fancl.
* The complex of fancm + fancg + fancl + faap100 + fanca + fancb + ube2t + cenps/cenpx + fancc + faap24 + hes1/hes4/103479094 [HES1] + fance + fancf ubiquitinates fanci and fancd2.
* fancd2 activates brca2 and fan1.
* brca2 activates rad51.
* fan1 activates the complex of mlh1 + pms2.
* The complex of blm + rmi1 + rmi2 + top3a/top3b binds fancm and rpa1 group (rpa1, rpa2, rpa3, 103475593 [RFA1], 103471966 [RFA2]).
* brip1 binds the complex of palb2 + brca2.
* brip1 activates the complex of mlh1 + pms2.
* The complex of palb2 + brca2 activates rad51c.

## Genes
* rev3l (103458013): DNA polymerase zeta catalytic subunit [K02350; EC 2.7.7.7]
* top3a (103468466): DNA topoisomerase 3-alpha [K03165; EC 5.6.2.1]
* top3b (103469628): DNA topoisomerase 3-beta-1 [K03165; EC 5.6.2.1]
* polh (103476813): DNA polymerase eta [K03509; EC 2.7.7.7]
* poli (103469910): DNA polymerase iota [K03510; EC 2.7.7.7]
* polk (103470422): DNA polymerase kappa [K03511; EC 2.7.7.7]
* rev1 (103479827): DNA repair protein REV1 [K03515; EC 2.7.7.-]
* rad51 (103457985): DNA repair protein RAD51 homolog 1 [K04482]
* hes1 (103463479): transcription factor HES-1 [K06054]
* hes4 (103467205): transcription factor HES-4 isoform X1 [K06054]
* 103479094: transcription factor HES-1-like [K06054]
* atr (103458428): serine/threonine-protein kinase ATR isoform X1 [K06640; EC 2.7.11.1]
* rpa1 (103474198): replication protein A 70 kDa DNA-binding subunit [K07466]
* 103475593: replication protein A 70 kDa DNA-binding subunit-like [K07466]
* mlh1 (103477156): DNA mismatch repair protein Mlh1 isoform X1 [K08734]
* brca2 (103474967): breast cancer type 2 susceptibility protein [K08775]
* mus81 (103480598): crossover junction endonuclease MUS81 isoform X1 [K08991; EC 3.1.22.-]
* slx4 (103462424): structure-specific endonuclease subunit SLX4 isoform X1 [K10484]
* brca1 (103481274): breast cancer type 1 susceptibility protein [K10605; EC 2.3.2.27]
* fancl (103477296): E3 ubiquitin-protein ligase FANCL isoform X1 [K10606; EC 2.3.2.27]
* 103471966: replication protein A 32 kDa subunit-like isoform X1 [K10739]
* rpa2 (103477825): replication protein A 32 kDa subunit [K10739]
* rpa3 (103471936): replication protein A 14 kDa subunit [K10740]
* ercc4 (103481019): DNA repair endonuclease XPF [K10848; EC 3.1.-.-]
* ercc1 (103461642): DNA excision repair protein ERCC-1 [K10849]
* pms2 (103482163): mismatch repair endonuclease PMS2 isoform X3 [K10858]
* rad51c (103460233): DNA repair protein RAD51 homolog 3 [K10870]
* eme1 (103482091): crossover junction endonuclease EME1 [K10882; EC 3.1.22.-]
* eme2 (103481103): probable crossover junction endonuclease EME2 isoform X1 [K10883]
* fanca (103466855): Fanconi anemia group A protein [K10888]
* fancb (103459276): Fanconi anemia group B protein [K10889]
* fancc (103470158): Fanconi anemia group C protein isoform X1 [K10890]
* fancd2 (103465222): Fanconi anemia group D2 protein [K10891]
* fance (103467295): Fanconi anemia group E protein [K10892]
* fancf (103466471): Fanconi anemia group F protein [K10893]
* fancg (103470378): Fanconi anemia group G protein isoform X1 [K10894]
* fanci (103466111): Fanconi anemia group I protein [K10895]
* fancm (103458841): Fanconi anemia group M protein isoform X1 [K10896]
* palb2 (103462050): partner and localizer of BRCA2 [K10897]
* faap24 (103460631): Fanconi anemia core complex-associated protein 24 isoform X1 [K10898]
* blm (103466620): Bloom syndrome protein isoform X1 [K10901; EC 5.6.2.4]
* atrip (103464786): ATR-interacting protein [K10905]
* rmi1 (103470213): recQ-mediated genome instability protein 1 [K10990]
* faap100 (103481971): Fanconi anemia core complex-associated protein 100 isoform X1 [K10993]
* telo2 (103481089): telomere length regulation protein TEL2 homolog [K11137]
* cenps (103464519): centromere protein S-like [K11511]
* usp1 (103463056): ubiquitin carboxyl-terminal hydrolase 1 isoform X1 [K11832; EC 3.4.19.12]
* ube2t (103467425): ubiquitin-conjugating enzyme E2 T [K13960; EC 2.3.2.23]
* slx1b (103480107): structure-specific endonuclease subunit slx1-like [K15078; EC 3.6.1.-]
* cenpx (103468851): centromere protein X [K15360]
* wdr48 (103479180): WD repeat-containing protein 48 [K15361]
* brip1 (103474333): Fanconi anemia group J protein isoform X3 [K15362; EC 5.6.2.3]
* fan1 (103466443): fanconi-associated nuclease 1 [K15363; EC 3.1.21.-, 3.1.4.1]
* rmi2 (103468685): recQ-mediated genome instability protein 2 [K15365]
* poln (103475972): DNA polymerase nu [K16618; EC 2.7.7.7]
